A KEGG organism pathway
Organism: Lactiplantibacillus pentosus (Prokaryotes > Bacteria > Bacilli > Lactiplantibacillus)
Genes are placed on KEGG's reference pathway by orthology. The organism may not use every step.

Reactions:
* Digalactosylceramide => Galactosylceramide. Digalactosylceramide + H2O <=> Galactosylceramide + D-Galactose (R04019, EC 3.2.1.22). Catalysed by alpha-galactosidase: BB562_15815.
* Lactosylceramide => Glucosylceramide. Lactosylceramide + H2O <=> Glucosylceramide + D-Galactose (R03355, EC 3.2.1.23). Catalysed by beta-galactosidase: BB562_15805, BB562_15810, BB562_15875.
* Gangliotriaosylceramide-II3 sulfate => Lactosylceramide sulfate. Gangliotriaosylceramide-II3 sulfate + H2O <=> Lactosylceramide sulfate + N-Acetyl-D-galactosamine (R12963, EC 3.2.1.52). Catalysed by hexosaminidase: BB562_16150.
* Globoside => alpha-D-Galactosyl-(1->4)-beta-D-galactosyl-(1->4)-beta-D-glucosyl-(1<->1)-ceramide. alpha-D-Galactosyl-(1->4)-beta-D-galactosyl-(1->4)-beta-D-glucosyl-(1<->1)-ceramide + N-Acetyl-D-galactosamine <=> Globoside + H2O (R04184, EC 3.2.1.52). Catalysed by hexosaminidase: BB562_16150.
* alpha-D-Galactosyl-(1->4)-beta-D-galactosyl-(1->4)-beta-D-glucosyl-(1<->1)-ceramide => Lactosylceramide. alpha-D-Galactosyl-(1->4)-beta-D-galactosyl-(1->4)-beta-D-glucosyl-(1<->1)-ceramide + H2O <=> D-Galactose + Lactosylceramide (R03618, EC 3.2.1.22). Catalysed by alpha-galactosidase: BB562_15815.
* N-Acetyl-D-galactosaminyl-(N-acetylneuraminyl)-D-galactosyl-D-glucosylceramide => GM3. N-Acetyl-D-galactosaminyl-(N-acetylneuraminyl)-D-galactosyl-D-glucosylceramide + H2O <=> GM3 + N-Acetyl-D-galactosamine (R04586, EC 3.2.1.52). Catalysed by hexosaminidase: BB562_16150.
* GA2 => Lactosylceramide. GA2 + H2O <=> Lactosylceramide + N-Acetyl-D-galactosamine (R03492, EC 3.2.1.52). Catalysed by hexosaminidase: BB562_16150.

This pathway is Sphingolipid metabolism - Lactiplantibacillus pentosus.
KEGG pathway lpg00600
Class: Metabolism > Lipid metabolism
